# Coenzyme metabolism > prenylquinone biosynthesis > ubiquinone biosynthesis > hexaprenyldihydroxybenzoate O-methyltransferase (COQ3)

Organism: Oryza sativa Japonica Group
Source: MapMan bin assignment (MapMan store resource 541)

Genes assigned to this bin (2):
- LOC4340157 (ubiquinone biosynthesis O-methyltransferase, mitochondrial)
- LOC4340158 (ubiquinone biosynthesis O-methyltransferase, mitochondrial)

Identifier: 7.8.3.2
Parent bin: Coenzyme metabolism > prenylquinone biosynthesis > ubiquinone biosynthesis
